A KEGG organism pathway
Organism: Auritidibacter ignavus (Prokaryotes > Bacteria > Actinomycetota > Auritidibacter)
Projected from a reference pathway through KEGG orthologs, so not all of it need apply to this organism.
Only part of this genome's gene assignments is listed here.

Reactions:
Chorismate => Anthranilate. Chorismate + L-Glutamine <=> Anthranilate + Pyruvate + L-Glutamate (R00986, EC 4.1.3.27). Catalysed by anthranilate synthase component I: QDX25_02420.

Name of this pathway: Phenazine biosynthesis - Auritidibacter ignavus
KEGG pathway aig00405
Class: Metabolism > Biosynthesis of other secondary metabolites
